Organism: Methylobrevis pamukkalensis. Proteins placed by automatic annotation (unreviewed entries).

Member: glycine hydroxymethyltransferase (EC 2.1.2.1); D-alanine 2-hydroxymethyltransferase (EC 2.1.2.7). Genes: glyA1 (A6302_03891, A0A1E3GY18)
  (6R)-5,10-methylene-5,6,7,8-tetrahydrofolate + glycine + H2O = (6S)-5,6,7,8-tetrahydrofolate + L-serine [RHEA:15481]
  (6R)-5,10-methylene-5,6,7,8-tetrahydrofolate + D-alanine + H2O = 2-methylserine + (6S)-5,6,7,8-tetrahydrofolate [RHEA:10064]
Member: methylenetetrahydrofolate reductase (NADH) (EC 1.5.1.54); methylenetetrahydrofolate reductase [NAD(P)H] (EC 1.5.1.20). Genes: metF_1 (A6302_02608, A0A1E3H158), metF_2 (A6302_02609, A0A1E3H168)
  (6S)-5-methyl-5,6,7,8-tetrahydrofolate + NAD(+) = (6R)-5,10-methylene-5,6,7,8-tetrahydrofolate + NADH + H(+) [RHEA:19821]
Member: formate--tetrahydrofolate ligase (EC 6.3.4.3). Genes: fhs (A6302_00819, A0A1E3H6D8)
  (6S)-5,6,7,8-tetrahydrofolate + formate + ATP = (6R)-10-formyltetrahydrofolate + ADP + phosphate [RHEA:20221]
Member: methylenetetrahydrofolate dehydrogenase (NADP(+)) (EC 1.5.1.5); methenyltetrahydrofolate cyclohydrolase (EC 3.5.4.9). Genes: folD (A6302_02842, A0A1E3H141)
  (6R)-5,10-methylene-5,6,7,8-tetrahydrofolate + NADP(+) = (6R)-5,10-methenyltetrahydrofolate + NADPH [RHEA:22812]
  (6R)-5,10-methenyltetrahydrofolate + H2O = (6R)-10-formyltetrahydrofolate + H(+) [RHEA:23700]

Pathway: tetrahydrofolate interconversion (one-carbon metabolism) in Methylobrevis pamukkalensis.
